Peptidoglycan biosynthesis in Myxococcus llanfairpwllgwyngyllgogerychwyrndrobwllllantysiliogogogochensis

Class: Cell wall biogenesis. Proteins placed by automatic annotation (unreviewed entries).

Member: D-alanine--D-alanine ligase (EC 6.3.2.4). Genes: ddl (FJV41_47535, A0A540WIN6), ddl (FJV41_42430, A0A540WLF7)
  2 D-alanine + ATP = D-alanyl-D-alanine + ADP + phosphate + H(+) [RHEA:11224]
Member: UDP-N-acetylmuramate dehydrogenase (EC 1.3.1.98). Genes: murB (FJV41_42435, A0A540WLF4)
  UDP-N-acetyl-alpha-D-muramate + NADP(+) = UDP-N-acetyl-3-O-(1-carboxyvinyl)-alpha-D-glucosamine + NADPH + H(+) [RHEA:12248]
Member: glutamate racemase (EC 5.1.1.3). Genes: murI (FJV41_13445, A0A540X2J2)
  L-glutamate = D-glutamate [RHEA:12813]
Member: UDP-N-acetylmuramoyl-L-alanine--D-glutamate ligase (EC 6.3.2.9). Genes: murD (FJV41_42455, A0A540WN54)
  UDP-N-acetyl-alpha-D-muramoyl-L-alanine + D-glutamate + ATP = UDP-N-acetyl-alpha-D-muramoyl-L-alanyl-D-glutamate + ADP + phosphate + H(+) [RHEA:16429]
Member: UDP-N-acetylglucosamine 1-carboxyvinyltransferase (EC 2.5.1.7). Genes: murA (FJV41_32815, A0A540WRQ4)
  phosphoenolpyruvate + UDP-N-acetyl-alpha-D-glucosamine = UDP-N-acetyl-3-O-(1-carboxyvinyl)-alpha-D-glucosamine + phosphate [RHEA:18681]
Member: UDP-N-acetylmuramate--L-alanine ligase (EC 6.3.2.8). Genes: murC (FJV41_42440, A0A540WLI5)
  UDP-N-acetyl-alpha-D-muramate + L-alanine + ATP = UDP-N-acetyl-alpha-D-muramoyl-L-alanine + ADP + phosphate + H(+) [RHEA:23372]
Member: UDP-N-acetylmuramoyl-L-alanyl-D-glutamate--2,6-diaminopimelate ligase (EC 6.3.2.13). Genes: murE (FJV41_41740, A0A540WMB5)
  UDP-N-acetyl-alpha-D-muramoyl-L-alanyl-D-glutamate + meso-2,6-diaminopimelate + ATP = UDP-N-acetyl-alpha-D-muramoyl-L-alanyl-gamma-D-glutamyl-meso-2,6-diaminopimelate + ADP + phosphate + H(+) [RHEA:23676]
Member: peptidoglycan glycosyltransferase (EC 2.4.99.28). Genes: mtgA (FJV41_47175, A0A540WIX0), rodA (FJV41_45910, A0A540WL81), pbpC (FJV41_29765, A0A540WTC8), FJV41_20925 (A0A540WYA9), FJV41_19970 (A0A540WYW4), pbpC (FJV41_05765, A0A540X6N4)
  [GlcNAc-(1->4)-Mur2Ac(oyl-L-Ala-gamma-D-Glu-L-Lys-D-Ala-D-Ala)](n)-di-trans,octa-cis-undecaprenyl diphosphate + beta-D-GlcNAc-(1->4)-Mur2Ac(oyl-L-Ala-gamma-D-Glu-L-Lys-D-Ala-D-Ala)-di-trans,octa-cis-undecaprenyl diphosphate = [GlcNAc-(1->4)-Mur2Ac(oyl-L-Ala-gamma-D-Glu-L-Lys-D-Ala-D-Ala)](n+1)-di-trans,octa-cis-undecaprenyl diphosphate + di-trans,octa-cis-undecaprenyl diphosphate + H(+) [RHEA:23708]
Member: UDP-N-acetylmuramoyl-tripeptide--D-alanyl-D-alanine ligase (EC 6.3.2.10). Genes: FJV41_42465 (A0A540WLH1)
  D-alanyl-D-alanine + UDP-N-acetyl-alpha-D-muramoyl-L-alanyl-gamma-D-glutamyl-meso-2,6-diaminopimelate + ATP = UDP-N-acetyl-alpha-D-muramoyl-L-alanyl-gamma-D-glutamyl-meso-2,6-diaminopimeloyl-D-alanyl-D-alanine + ADP + phosphate + H(+) [RHEA:28374]
Member: phospho-N-acetylmuramoyl-pentapeptide-transferase (EC 2.7.8.13). Genes: mraY (FJV41_42460, A0A540WLH2)
  UDP-N-acetyl-alpha-D-muramoyl-L-alanyl-gamma-D-glutamyl-meso-2,6-diaminopimeloyl-D-alanyl-D-alanine + di-trans,octa-cis-undecaprenyl phosphate = di-trans,octa-cis-undecaprenyl diphospho-N-acetyl-alpha-D-muramoyl-L-alanyl-D-glutamyl-meso-2,6-diaminopimeloyl-D-alanyl-D-alanine + UMP [RHEA:28386]
Member: undecaprenyldiphospho-muramoylpentapeptide beta-N-acetylglucosaminyltransferase (EC 2.4.1.227). Genes: murG (FJV41_42445, A0A540WLG1)
  di-trans,octa-cis-undecaprenyl diphospho-N-acetyl-alpha-D-muramoyl-L-alanyl-D-glutamyl-meso-2,6-diaminopimeloyl-D-alanyl-D-alanine + UDP-N-acetyl-alpha-D-glucosamine = di-trans,octa-cis-undecaprenyl diphospho-[N-acetyl-alpha-D-glucosaminyl-(1->4)]-N-acetyl-alpha-D-muramoyl-L-alanyl-D-glutamyl-meso-2,6-diaminopimeloyl-D-alanyl-D-alanine + UDP + H(+) [RHEA:31227]
Other members. Genes: FJV41_44655 (A0A540WKA3), FJV41_37600 (A0A540WP47), FJV41_34970 (A0A540WQM0), murJ (FJV41_31735, A0A540WSC2), FJV41_25680 (A0A540WW03)
